L-phenylalanine biosynthesis in Novilysobacter ciconiae

Class: Amino-acid biosynthesis. Proteins placed by automatic annotation (unreviewed entries).

Sub-pathway: phenylpyruvate from prephenate
Step 1 of 1: prephenate dehydratase (EC 4.2.1.51); chorismate mutase (EC 5.4.99.5). Genes: pheA (INQ41_08120, A0A7S6UE80)
  prephenate + H(+) = 3-phenylpyruvate + CO2 + H2O [RHEA:21648]
  chorismate = prephenate [RHEA:13897]
